Organism: Spirodela polyrhiza
Source: MapMan bin assignment (MapMan store resource 545)

Genes assigned to this bin (5):
spipo0g0103500, spipo17g0033900, spipo17g0011400, spipo17g0011900, spipo21g0004900

MapMan bin: Cytoskeleton organisation > microfilament network > actin filament protein
Identifier: 20.2.1
Parent bin: Cytoskeleton organisation > microfilament network
